Metabolic network rhea_MAIZE of Zea mays (Maize): one group of reactions.

- inorganic diphosphatase: diphosphate + H2O <=> H(+) + 2 phosphate [generic compartment 1]. Genes: IPP
- nucleotide diphosphatase: diphosphate + dIMP + H(+) <=> dITP + H2O [generic compartment 1]. Genes: LOC100283993
- ADP + H(+) + phosphate <=> ATP + H2O [generic compartment 1]. Genes: LOC100282267 or IF4A_MAIZE or LOC542738 or LOC542738 or LOC542738 or LOC100193526 or RH3B
- nucleotide diphosphatase: diphosphate + a ribonucleoside 5'-phosphate <=> a ribonucleoside 5'-triphosphate + H2O [generic compartment 1]. Genes: LOC100283993
- nucleotide diphosphatase: diphosphate + a 2'-deoxyribonucleoside 5'-phosphate <=> a 2'-deoxyribonucleoside 5'-triphosphate + H2O [generic compartment 1]. Genes: LOC100283993
- GDP + H(+) + phosphate <=> GTP + H2O [generic compartment 1]. Genes: LOC100037751 or LOC103643947 or LOC542395 or LOC100381303 or LOC542248 or LOC542582
- nucleotide diphosphatase: XTP + H2O <=> XMP + diphosphate + H(+) [generic compartment 1]. Genes: LOC100283993
- nucleotide diphosphatase: IMP + diphosphate + H(+) <=> ITP + H2O [generic compartment 1]. Genes: LOC100283993

Group: Hydrolases: acting on acid anhydrides (EC 3.6)
